# Cell wall organisation > cell wall proteins > hydroxyproline-rich glycoprotein activities > extensin activities > extensin glycosylation > extensin beta-1,2-arabinosyltransferase

Organism: Lonicera japonica
Source: MapMan bin assignment (PLAZA 5.0)

Genes assigned to this bin (2):
- Lj4A783T82
- Lj9A366G76

Identifier: 21.4.1.3.3.2
Parent bin: Cell wall organisation > cell wall proteins > hydroxyproline-rich glycoprotein activities > extensin activities > extensin glycosylation
